Organism: Carpinus fangiana
Source: MapMan bin assignment (PLAZA 5.0)

Component FtsH1/2/5/6/8 (1):
Cfa007558

MapMan bin: Protein homeostasis > proteolysis > metallopeptidase activities > FtsH endopeptidase activities > FtsH plastidial protease complexes
Identifier: 19.4.5.8.2
Parent bin: Protein homeostasis > proteolysis > metallopeptidase activities > FtsH endopeptidase activities
Child terms with annotated genes: Protein homeostasis > proteolysis > metallopeptidase activities > FtsH endopeptidase activities > FtsH plastidial protease complexes > component FtsH1/2/5/6/8 (1)
